Organism: Helianthus annuus
Source: MapMan bin assignment (PLAZA 5.0)

Peroxisomal long-chain acyl-CoA synthetase (2):
HanXRQChr03g0071661, HanXRQChr10g0296521

Core beta-oxidation (14):
HanXRQChr01g0014711, HanXRQChr02g0059581, HanXRQChr03g0061501, HanXRQChr03g0089421, HanXRQChr03g0089451, HanXRQChr05g0148551, HanXRQChr10g0318651, HanXRQChr11g0331731, HanXRQChr12g0355031, HanXRQChr13g0418991, HanXRQChr13g0419031, HanXRQChr16g0526381, HanXRQChr17g0565241, HanXRQChr17g0565261

Alternative beta-oxidation (2):
HanXRQChr14g0429001, HanXRQChr17g0535991

Alpha-oxidation (7):
HanXRQChr03g0087031, HanXRQChr12g0385531, HanXRQChr12g0385541, HanXRQChr14g0449991, HanXRQChr14g0450041, HanXRQChr14g0450071, HanXRQChr14g0450081

Auxiliary activities (12):
HanXRQChr03g0078631, HanXRQChr10g0296841, HanXRQChr10g0288901, HanXRQChr05g0148171, HanXRQChr03g0092231, HanXRQChr03g0078181, HanXRQChr04g0119581, HanXRQChr12g0381551, HanXRQChr10g0300041, HanXRQChr16g0529461, HanXRQChr14g0458271, HanXRQChr07g0187571

Glyoxylate cycle (13):
HanXRQChr03g0069451, HanXRQChr14g0445181, HanXRQChr13g0386841, HanXRQChr04g0127581, HanXRQChr01g0029861, HanXRQChr05g0154041, HanXRQChr04g0110581, HanXRQChr05g0134371, HanXRQChr04g0127591, HanXRQChr03g0076471, HanXRQChr12g0377171, HanXRQChr12g0367491, HanXRQChr11g0353261

MapMan bin: Lipid metabolism > lipid degradation > fatty acid degradation
Identifier: 5.7.3
Parent bin: Lipid metabolism > lipid degradation
Child terms with annotated genes: Lipid metabolism > lipid degradation > fatty acid degradation > peroxisomal long-chain acyl-CoA synthetase (LACS6/7) (2); Lipid metabolism > lipid degradation > fatty acid degradation > core beta-oxidation (14); Lipid metabolism > lipid degradation > fatty acid degradation > alternative beta-oxidation (2); Lipid metabolism > lipid degradation > fatty acid degradation > alpha-oxidation (7); Lipid metabolism > lipid degradation > fatty acid degradation > auxiliary degradation activities (12); Lipid metabolism > lipid degradation > fatty acid degradation > glyoxylate cycle (13)
